Organism: Mus musculus
Copies in the complex: 4

Function:
Calcium channel that mediates the release of Ca(2+) from the sarcoplasmic reticulum into the cytoplasm and thereby plays a key role in triggering cardiac muscle contraction. Aberrant channel activation can lead to cardiac arrhythmia. In cardiac myocytes, calcium release is triggered by increased Ca(2+) levels due to activation of the L-type calcium channel CACNA1C. The calcium channel activity is modulated by formation of heterotetramers with RYR3. Required for cellular calcium ion homeostasis. Required for embryonic heart development.

Transport:
Calcium: Cardiomyocyte, sarcoplasmic reticulum => Cardiomyocyte, Cytosol; transporter in Cardiomyocyte, sarcoplasmic reticulum

Enzyme or complex: Ryanodine receptor 2 (Ryr2, UniProt Q9ERN6)